Ribosome 50S subunit in Methanocorpusculum labreanum Z

Genome GCF_000015765.1 (Euryarchaeota); 18 of 33 orthologous groups present.

- RplA, Ribosomal protein L1 (COG0081): MLAB_RS08365 (WP_011833948.1, 213 aa)
- RplB, Ribosomal protein L2 (COG0090): MLAB_RS00450 (WP_011832463.1, 240 aa)
- RplC, Ribosomal protein L3 (COG0087): MLAB_RS00435 (WP_011832460.1, 333 aa)
- RplD, Ribosomal protein L4 (COG0088): MLAB_RS00440 (WP_011832461.1, 247 aa)
- RplE, Ribosomal protein L5 (COG0094): MLAB_RS00500 (WP_011832472.1, 171 aa)
- RplF, Ribosomal protein L6P/L9E (COG0097): MLAB_RS00515 (WP_011832475.1, 174 aa)
- RplJ, Ribosomal protein L10 (COG0244): MLAB_RS08360 (WP_011833947.1, 282 aa)
- RplK, Ribosomal protein L11 (COG0080): MLAB_RS08370 (WP_011833949.1, 157 aa)
- RplM, Ribosomal protein L13 (COG0102): MLAB_RS06560 (WP_011833614.1, 140 aa)
- RplN, Ribosomal protein L14 (COG0093): MLAB_RS00485 (WP_011832469.1, 132 aa)
- RplO, Ribosomal protein L15 (COG0200): MLAB_RS00545 (WP_011832481.1, 141 aa)
- RplP, Ribosomal protein L16/L10AE (COG0197): MLAB_RS01985 (WP_011832756.1, 166 aa)
- RplR, Ribosomal protein L18 (COG0256): MLAB_RS00530 (WP_011832478.1, 174 aa)
- RplV, Ribosomal protein L22 (COG0091): MLAB_RS00460 (WP_011832465.1, 157 aa)
- RplW, Ribosomal protein L23 (COG0089): MLAB_RS00445 (WP_011832462.1, 82 aa)
- RplX, Ribosomal protein L24 (COG0198): MLAB_RS00490 (WP_011832470.1, 121 aa)
- RpmC, Ribosomal protein L29 (COG0255): MLAB_RS00470 (WP_011832467.1, 66 aa)
- RpmD, Ribosomal protein L30/L7E (COG1841): MLAB_RS00540 (WP_011832480.1, 153 aa)
Not found in this genome: RplI (COG0359), RplL (COG0222), RplQ (COG0203), RplS (COG0335), RplT (COG0292), RplU (COG0261), RplY (COG1825), RpmA (COG0211), RpmB (COG0227), RpmE (COG0254), RpmF (COG0333), RpmG (COG0267), RpmH (COG0230), RpmI (COG0291), RpmJ (COG0257)
